Betaine biosynthesis via choline pathway in Eubucco bourcierii

Class: Amine and polyamine biosynthesis. Proteins placed by automatic annotation (unreviewed entries).

Sub-pathway: betaine aldehyde from choline (cytochrome c reductase route)
Step 1 of 1: choline dehydrogenase (EC 1.1.99.1). Genes: Chdh (EUBBOU_R04586, A0A7K8XG40)
  choline + A = betaine aldehyde + AH2 [RHEA:17433]
